Organism: Actinomadura madurae. Proteins placed by automatic annotation (unreviewed entries).

Member: pyrroloquinoline-quinone synthase (EC 1.3.3.11). Genes: pqqC (SAMN04489713_102456, A0A1I5A4Z7)
  6-(2-amino-2-carboxyethyl)-7,8-dioxo-1,2,3,4,7,8-hexahydroquinoline-2,4-dicarboxylate + 3 O2 = pyrroloquinoline quinone + 2 H2O2 + 2 H2O + H(+) [RHEA:10692]
Member: PqqA peptide cyclase (EC 1.21.98.4). Genes: pqqE (SAMN04489713_102458, A0A1I5A546)
  [PQQ precursor protein] + S-adenosyl-L-methionine = E-Y cross-linked-[PQQ precursor protein] + 5'-deoxyadenosine + L-methionine + H(+) [RHEA:56836]
Other members. Genes: SAMN04489713_102454 (A0A1I5A4Q0), pqqB (SAMN04489713_102455, A0A1I5A4W9), SAMN04489713_102457 (A0A1I5A516)

Pathway: pyrroloquinoline quinone biosynthesis (cofactor biosynthesis) in Actinomadura madurae.
